MapMan bin: Protein homeostasis > ubiquitin-proteasome system > ubiquitin-fold protein deconjugation > ubiquitin deconjugation > UCH deubiquitinase activities
Species: Tarenaya hassleriana
Database: MapMan bin assignment (PLAZA 5.0)
Identifier: 19.2.3.1.3
Parent bin: Protein homeostasis > ubiquitin-proteasome system > ubiquitin-fold protein deconjugation > ubiquitin deconjugation
Child terms with annotated genes: Protein homeostasis > ubiquitin-proteasome system > ubiquitin-fold protein deconjugation > ubiquitin deconjugation > UCH deubiquitinase activities > deubiquitinase (UCH1/2) (3); Protein homeostasis > ubiquitin-proteasome system > ubiquitin-fold protein deconjugation > ubiquitin deconjugation > UCH deubiquitinase activities > deubiquitinase (UCH3) (1)

Protein homeostasis > ubiquitin-proteasome system > ubiquitin-fold protein deconjugation > ubiquitin deconjugation > UCH deubiquitinase activities > deubiquitinase (UCH1/2) (3):
THA.LOC104805672, THA.LOC104820932, THA.LOC104822202

Protein homeostasis > ubiquitin-proteasome system > ubiquitin-fold protein deconjugation > ubiquitin deconjugation > UCH deubiquitinase activities > deubiquitinase (UCH3) (1):
- THA.LOC104813337
